Organism: Nocardioides dokdonensis FR1436. Proteins placed by automatic annotation (unreviewed entries).

Sub-pathway: ppGpp from GTP
Step 1 of 2: GTP diphosphokinase (EC 2.7.6.5). Genes: relA (I601_2975, A0A1A9GMT1)
  GTP + ATP = guanosine 3'-diphosphate 5'-triphosphate + AMP [RHEA:22088]

Pathway: ppGpp biosynthesis (purine metabolism) in Nocardioides dokdonensis FR1436.
